Aromatic Compounds Degradation, B Ketoadipate pathway in Bacillus eiseniae FJAT 2352
Subsystem of EMBL GEMs Bacillus eiseniae FJAT 2352, a genome-scale metabolic model of Bacillus eiseniae FJAT 2352. It holds 5 reactions and 3 genes.
The model file names no subsystems; reactions are grouped by the subsystem or pathway that their identifiers have in BiGG, VMH, KEGG or MetaCyc, so a group may be only a fragment of its pathway.

1. Catechol 1,2-dioxygenase; (CATDOX), EC 1.13.11.1
   O2 + Catechol -> 2 H+ + Cis,cis-Muconate  (cytosol)
   Genes: WP_066193453.1

2. Muconate cycloisomerase (MUCCYCI), EC 5.5.1.1
   H+ + Cis,cis-Muconate <-> Mucolactone  (cytosol)
   Genes: WP_066193455.1

3. Mucolactone isomerase (MUCLI), EC 5.3.3.4
   Mucolactone <-> 5-Oxo-4,5-dihydrofuran-2-acetate  (cytosol)

4. 3-oxoadipate enol-lactone hydrolase (OXOAEL), EC 3.1.1.24
   H2O + 5-Oxo-4,5-dihydrofuran-2-acetate -> H+ + 3-Oxoadipate  (cytosol)
   Genes: WP_083957285.1

5. 3-oxoadipate CoA-transferase (3OADPCOAT), EC 2.8.3.6
   Succinyl-CoA + 3-Oxoadipate -> 3-Oxoadipyl-CoA + Succinate  (cytosol)

Genes: WP_066193453.1, WP_066193455.1, WP_083957285.1